A KEGG organism pathway
Organism: Bythopirellula goksoeyrii (Prokaryotes > Bacteria > Planctomycetota > Bythopirellula)
The steps and any description are KEGG's general ones. This genome's genes are matched to them by orthology.

Reaction sequence 1 (genes listed for only part of it):
1) CO2 + D-Ribulose 1,5-bisphosphate => 3-Phospho-D-glycerate. Reaction R00024. No gene is listed for this step.
2) 3-Phospho-D-glycerate => 3-Phospho-D-glyceroyl phosphate. ATP + 3-Phospho-D-glycerate <=> ADP + 3-Phospho-D-glyceroyl phosphate (R01512, EC 2.7.2.3). Catalysed by phosphoglycerate kinase: pgk_tpi (Pr1d_13470).
3) 3-Phospho-D-glyceroyl phosphate => D-Glyceraldehyde 3-phosphate. D-Glyceraldehyde 3-phosphate + Orthophosphate + NAD+ <=> 3-Phospho-D-glyceroyl phosphate + NADH + H+ (R01061, EC 1.2.1.12). Catalysed by glyceraldehyde 3-phosphate dehydrogenase (phosphorylating): gapA (Pr1d_22300).
4) D-Glyceraldehyde 3-phosphate <=> Glycerone phosphate (R01015, EC 5.3.1.1). Catalysed by triosephosphate isomerase (TIM): Pr1d_20860.
5) D-Glyceraldehyde 3-phosphate + Glycerone phosphate => D-Fructose 1,6-bisphosphate. D-Fructose 1,6-bisphosphate <=> Glycerone phosphate + D-Glyceraldehyde 3-phosphate (R01068, EC 4.1.2.13). Catalysed by fructose-bisphosphate aldolase, class II: fda (Pr1d_09660); fructose-bisphosphate aldolase, class I: fbaB (Pr1d_10550), lsrF_1 (Pr1d_07030).
6) D-Fructose 1,6-bisphosphate => D-Fructose 6-phosphate. D-Fructose 1,6-bisphosphate + H2O <=> D-Fructose 6-phosphate + Orthophosphate (R00762, EC 3.1.3.11). Catalysed by fructose-1,6-bisphosphatase II: glpX_1 (Pr1d_07100), glpX_2 (Pr1d_10810).
7) D-Fructose 6-phosphate + D-Glyceraldehyde 3-phosphate <=> D-Erythrose 4-phosphate + D-Xylulose 5-phosphate (R01067, EC 2.2.1.1). Catalysed by transketolase: tkt (Pr1d_29010), dxs_2 (Pr1d_30690), tktB (Pr1d_30700).
8) D-Erythrose 4-phosphate + Glycerone phosphate => Sedoheptulose 1,7-bisphosphate. Sedoheptulose 1,7-bisphosphate <=> Glycerone phosphate + D-Erythrose 4-phosphate (R01829, EC 4.1.2.13). Catalysed by fructose-bisphosphate aldolase, class II: fda; fructose-bisphosphate aldolase, class I: fbaB, lsrF_1.
9) From the product of step 7: D-Erythrose 4-phosphate + D-Fructose 6-phosphate => Sedoheptulose 7-phosphate + D-Glyceraldehyde 3-phosphate. Sedoheptulose 7-phosphate + D-Glyceraldehyde 3-phosphate <=> D-Erythrose 4-phosphate + D-Fructose 6-phosphate (R08575, EC 2.2.1.2). Catalysed by transaldolase: tal (Pr1d_13200).
10) From the product of step 8: Sedoheptulose 1,7-bisphosphate => Sedoheptulose 7-phosphate. Reaction R01845. No gene is listed for this step.
11) Sedoheptulose 7-phosphate + D-Glyceraldehyde 3-phosphate <=> D-Ribose 5-phosphate + D-Xylulose 5-phosphate (R01641, EC 2.2.1.1). Catalysed by transketolase: tkt, dxs_2, tktB.
12) D-Ribose 5-phosphate <=> D-Ribulose 5-phosphate (R01056, EC 5.3.1.6). Catalysed by ribose 5-phosphate isomerase B: rpiB (Pr1d_21810).
13) From the product of step 11: D-Xylulose 5-phosphate => D-Ribulose 5-phosphate. D-Ribulose 5-phosphate <=> D-Xylulose 5-phosphate (R01529, EC 5.1.3.1). Catalysed by ribulose-phosphate 3-epimerase: rpe (Pr1d_05130).
14) D-Ribulose 5-phosphate => D-Ribulose 1,5-bisphosphate. Reaction R01523. No gene is listed for this step.

Further reactions:
Oxaloacetate => (S)-Malate. (S)-Malate + NAD+ <=> Oxaloacetate + NADH + H+ (R00342, EC 1.1.1.37). Catalysed by malate dehydrogenase: mdh (Pr1d_03260).
Pyruvate => Phosphoenolpyruvate. ATP + Pyruvate + Orthophosphate <=> AMP + Phosphoenolpyruvate + Diphosphate (R00206, EC 2.7.9.1). Catalysed by pyruvate, orthophosphate dikinase: ppdK (Pr1d_16460).

This pathway is Carbon fixation in photosynthetic organisms - Bythopirellula goksoeyrii.
KEGG pathway bgok00710
Class: Metabolism > Energy metabolism
